One subsystem of AGORA2 Slackia equolifaciens DSM 24851, a genome-scale metabolic model of Slackia equolifaciens DSM 24851, version 2.01: 5 reactions and 7 genes.

1. Alanine Racemase, EC 5.1.1.1
   L-alanine <=> D-alanine  (cytosol)
   Genes: Slackia_equolifaciens_DSM_24851__.RAST.CDS.80

2. D-alanine--D-alanine ligase (EC 6.3.2.4)
   2 D-alanine + ATP => ADP + D-Alanyl-D-alanine + H+ + phosphate  (cytosol)

3. Argininosuccinate Synthase, EC 6.3.4.5
   L-aspartate + ATP + L-citrulline => AMP + N(omega)-(L-Arginino)succinate + H+ + Diphosphate  (cytosol)
   Genes: Slackia_equolifaciens_DSM_24851__.RAST.CDS.1194

4. Argininosuccinate Lyase, EC 4.3.2.1
   N(omega)-(L-Arginino)succinate <=> L-arginine + Fumarate  (cytosol)
   Genes: Slackia_equolifaciens_DSM_24851__.RAST.CDS.1195

5. Aspartate Transaminase, EC 2.6.1.1
   2-Oxoglutarate + L-aspartate <=> L-glutamate + Oxaloacetate  (cytosol)
   Genes: Slackia_equolifaciens_DSM_24851__.RAST.CDS.580 or Slackia_equolifaciens_DSM_24851__.RAST.CDS.1769 or Slackia_equolifaciens_DSM_24851__.RAST.CDS.1160 or Slackia_equolifaciens_DSM_24851__.RAST.CDS.791

Subsystem: Alanine and aspartate metabolism